A KEGG organism pathway
Organism: Streptococcus pseudoporcinus (Prokaryotes > Bacteria > Bacilli > Streptococcus)
Projected from a reference pathway through KEGG orthologs, so not all of it need apply to this organism.

## Reactions
- CDP-choline + (FucNAc4N)1 (GalNAc)2 (Glc)1 (Rib-ol)1 (P)1 (PP-Und)1 => (Cho)1 (FucNAc4N)1 (GalNAc)2 (Glc)1 (Rib-ol)1 (P)2 (PP-Und)1. CDP-choline + G13199 <=> CMP + G13200 (R12821, EC 2.7.8.-). Catalysed by lipopolysaccharide cholinephosphotransferase: NCTC13786_02011.
- di-trans,poly-cis-Undecaprenyl diphosphate => di-trans,poly-cis-Undecaprenyl phosphate. di-trans,poly-cis-Undecaprenyl diphosphate + H2O <=> di-trans,poly-cis-Undecaprenyl phosphate + Orthophosphate (R05627, EC 3.6.1.27). Catalysed by undecaprenyl-diphosphatase: uppP (NCTC13786_00817).
- D-Alanine + (DAG)1 (Glc)2 (GlcNAc)1 (Gro)2 (*)1 (P)2 => (Ala)1 (DAG)1 (Glc)2 (GlcNAc)1 (Gro)2 (*)1 (P)2. ATP + D-Alanine + G13185 <=> AMP + Diphosphate + G13186 (R12812, EC 6.1.1.13). Catalysed by D-alanine--poly(phosphoribitol) ligase subunit 1: dltA (NCTC13786_00475); membrane protein involved in D-alanine export: dltB (NCTC13786_00474); D-alanine transfer protein: dltD (NCTC13786_00472); D-alanine--poly(phosphoribitol) ligase subunit 2: dltC (NCTC13786_00473).
- D-Alanine + (DAG)1 (Gal)2 (Glc)1 (Gro)2 (*)1 (P)2 => (Ala)1 (DAG)1 (Gal)2 (Glc)1 (Gro)2 (*)1 (P)2. ATP + D-Alanine + G13192 <=> AMP + Diphosphate + G13193 (R12904, EC 6.1.1.13). Catalysed by D-alanine--poly(phosphoribitol) ligase subunit 1: dltA; membrane protein involved in D-alanine export: dltB; D-alanine transfer protein: dltD; D-alanine--poly(phosphoribitol) ligase subunit 2: dltC.
- UDP-N-acetyl-D-glucosamine + di-trans,poly-cis-Undecaprenyl phosphate => N-Acetyl-alpha-D-glucosaminyl-diphospho-ditrans,octacis-undecaprenol. UDP-N-acetyl-D-glucosamine + di-trans,poly-cis-Undecaprenyl phosphate <=> N-Acetyl-alpha-D-glucosaminyl-diphospho-ditrans,octacis-undecaprenol + UMP (R12859, EC 2.7.8.33). Catalysed by UDP-GlcNAc:undecaprenyl-phosphate/decaprenyl-phosphate GlcNAc-1-phosphate transferase: rgpG (NCTC13786_00815).
- D-Alanine + alpha-Glycosylated WTA => (Ala)1 (Glc)1 (GlcNAc)1 (Gro)2 (ManNAc)1 (*)1 (P)2 (PP-Und)1. ATP + D-Alanine + alpha-Glycosylated WTA <=> AMP + Diphosphate + G13180 (R12863, EC 6.1.1.13). Catalysed by D-alanine--poly(phosphoribitol) ligase subunit 1: dltA; membrane protein involved in D-alanine export: dltB; D-alanine transfer protein: dltD; D-alanine--poly(phosphoribitol) ligase subunit 2: dltC.
- D-Alanine + beta-Glycosylated WTA => (Ala)1 (Glc)1 (GlcNAc)1 (Gro)1 (ManNAc)1 (Rib-ol)2 (*)1 (P)3 (PP-Und)1. ATP + D-Alanine + beta-Glycosylated WTA <=> AMP + Diphosphate + G13171 (R12867, EC 6.1.1.13). Catalysed by D-alanine--poly(phosphoribitol) ligase subunit 1: dltA; membrane protein involved in D-alanine export: dltB; D-alanine transfer protein: dltD; D-alanine--poly(phosphoribitol) ligase subunit 2: dltC.
- D-Alanine + alpha-O-GlcNAcylated WTA => (Ala)1 (GlcNAc)2 (Gro)2 (ManNAc)1 (Rib-ol)1 (*)1 (P)3 (PP-Und)1. ATP + D-Alanine + alpha-O-GlcNAcylated WTA <=> AMP + Diphosphate + G13175 (R12871, EC 6.1.1.13). Catalysed by D-alanine--poly(phosphoribitol) ligase subunit 1: dltA; membrane protein involved in D-alanine export: dltB; D-alanine transfer protein: dltD; D-alanine--poly(phosphoribitol) ligase subunit 2: dltC.
- D-Alanine + beta-O-GlcNAcylated WTA => (Ala)1 (GlcNAc)2 (Gro)2 (ManNAc)1 (Rib-ol)1 (*)1 (P)3 (PP-Und)1. ATP + D-Alanine + beta-O-GlcNAcylated WTA <=> AMP + Diphosphate + G13177 (R12873, EC 6.1.1.13). Catalysed by D-alanine--poly(phosphoribitol) ligase subunit 1: dltA; membrane protein involved in D-alanine export: dltB; D-alanine transfer protein: dltD; D-alanine--poly(phosphoribitol) ligase subunit 2: dltC.
- D-Alanine + (GlcNAc)2 (Gro)2 (ManNAc)1 (Rib-ol)1 (*)1 (P)3 (PP-Und)1 => (Ala)1 (GlcNAc)2 (Gro)2 (ManNAc)1 (Rib-ol)1 (*)1 (P)3 (PP-Und)1. ATP + D-Alanine + G13178 <=> AMP + Diphosphate + G13179 (R12875, EC 6.1.1.13). Catalysed by D-alanine--poly(phosphoribitol) ligase subunit 1: dltA; membrane protein involved in D-alanine export: dltB; D-alanine transfer protein: dltD; D-alanine--poly(phosphoribitol) ligase subunit 2: dltC.
- UDP-N-acetyl-alpha-D-glucosamine => UDP-2-acetamido-4-dehydro-2,6-dideoxyglucose. UDP-N-acetyl-alpha-D-glucosamine <=> UDP-2-acetamido-4-dehydro-2,6-dideoxyglucose + H2O (R10266, EC 4.2.1.135). Catalysed by UDP-N-acetylglucosamine 4,6-dehydratase: capD (NCTC13786_00347).
- UDP-2-acetamido-4-dehydro-2,6-dideoxyglucose => UDP-AATGal. UDP-2-acetamido-4-dehydro-2,6-dideoxyglucose + L-Glutamate <=> UDP-AATGal + 2-Oxoglutarate (R12906, EC 2.6.1.-). Catalysed by UDP-4-amino-4,6-dideoxy-N-acetyl-beta-L-altrosamine / UDP-2-acetamido-4-dehydro-2,6-dideoxyglucose transaminase: arnB_2 (NCTC13786_00345).
- Phosphatidylglycerol + Glc2-DAG => GroP-Glc2DAG. Phosphatidylglycerol + Glc2-DAG <=> 1,2-Diacyl-sn-glycerol + GroP-Glc2DAG (R12900, EC 2.7.8.20). Catalysed by lipoteichoic acid synthase: ltaS1 (NCTC13786_02028).
- Phosphatidylglycerol + GroP-Glc2DAG => Polyglycerolphosphate lipoteichoic acid. n Phosphatidylglycerol + GroP-Glc2DAG <=> n 1,2-Diacyl-sn-glycerol + Polyglycerolphosphate lipoteichoic acid (R12901). Catalysed by lipoteichoic acid synthase: ltaS1.
- UDP-D-glucose + 1,2-Diacyl-sn-glycerol => alpha-Glc-DAG. UDP-D-glucose + 1,2-Diacyl-sn-glycerol <=> UDP + alpha-Glc-DAG (R12902, EC 2.4.1.337). Catalysed by 1,2-diacylglycerol 3-alpha-glucosyltransferase: pimB_1 (NCTC13786_01835).
- Phosphatidylglycerol + GroP-Gal-Glc-DAG => Polyglycerolphosphate lipoteichoic acid. n Phosphatidylglycerol + GroP-Gal-Glc-DAG <=> n 1,2-Diacyl-sn-glycerol + Polyglycerolphosphate lipoteichoic acid (R12813). Catalysed by lipoteichoic acid synthase: ltaS1.

## Other genes on the map
- wzg (NCTC13786_00351): integral membrane regulatory protein Wzg [K01005; EC 2.7.8.-]
- msrR (NCTC13786_00614): cell envelope-related transcriptional attenuator domain-containing protein [K01005; EC 2.7.8.-]
- brpA (NCTC13786_01561): LytR family regulatory protein [K01005; EC 2.7.8.-]

This pathway is Teichoic acid biosynthesis - Streptococcus pseudoporcinus.
KEGG pathway spsu00552
Class: Metabolism > Glycan biosynthesis and metabolism
